Receptor: cdh11
Organism: Xenopus tropicalis

Ligands in cell-cell communication lists:
angptl4: listed by ConnectomeDB2025; inferred from the human pair; PMID 28740178
cdh11: listed by ConnectomeDB2025; inferred from the human pair; PMID 29742438
cdh8: listed by ConnectomeDB2025; inferred from the human pair; PMID 29742438